Organism: Brachybacterium faecium DSM 4810, genome GCF_000023405.1 (Actinomycetota); 6 of 10 orthologous groups of one pathway present.

- ThrA, Homoserine dehydrogenase (COG0460; EC 1.1.1.3): BFAE_RS09575 (WP_015775959.1, 455 aa)
  (1) L-homoserine + NAD(+) = L-aspartate 4-semialdehyde + NADH + H(+). (2) L-homoserine + NADP(+) = L-aspartate 4-semialdehyde + NADPH + H(+)
- MetC, Cystathionine gamma-synthase (COG0626; EC 2.5.1.48): BFAE_RS03945 (WP_012804431.1, 377 aa)
  O-succinyl-L-homoserine + L-cysteine = L,L-cystathionine + succinate + H(+)
- MET2, Homoserine O-acetyltransferase (COG2021; EC 2.3.1.31): BFAE_RS07075 (WP_012805035.1, 405 aa)
  L-homoserine + acetyl-CoA = O-acetyl-L-homoserine + CoA
- MET17, O-acetylhomoserine sulfhydrylase (COG2873; EC 2.5.1.49): BFAE_RS08710 (WP_015775791.1, 433 aa), BFAE_RS12560 (WP_015776515.1, 429 aa), BFAE_RS13795 (WP_245530105.1, 465 aa)
  O-acetyl-L-homoserine + methanethiol = L-methionine + acetate + H(+)
- MetE, Methionine synthase II (cobalamin-independent) (COG0620; EC 2.1.1.14): BFAE_RS01320 (WP_012803923.1, 777 aa), BFAE_RS06120 (WP_012804855.1, 403 aa)
  5-methyltetrahydropteroyltri-L-glutamate + L-homocysteine = tetrahydropteroyltri-L-glutamate + L-methionine
- MetK, S-adenosylmethionine synthetase (COG0192; EC 2.5.1.6): BFAE_RS07325 (WP_012805085.1, 402 aa)
  L-methionine + ATP + H2O = S-adenosyl-L-methionine + phosphate + diphosphate
Not found in this genome: MetA (COG1897), MetH1 (COG0646), MetH2 (COG1410), MetK2 (COG1812)

Pathway or system: Methionine biosynthesis.
